A KEGG organism pathway
Organism: Thermosipho africanus (Prokaryotes > Bacteria > Thermotogota > Thermosipho)
Projected from a reference pathway through KEGG orthologs, so not all of it need apply to this organism.

[Reaction sequence 1 (genes listed for only part of it)]
(1) Propanoyl-CoA => (S)-Methylmalonyl-CoA. Reaction R01859. No gene is listed for this step.
(2) (S)-Methylmalonyl-CoA <=> (R)-Methylmalonyl-CoA. (R)-Methylmalonyl-CoA <=> (S)-Methylmalonyl-CoA (R02765, EC 5.1.99.1). Catalysed by methylmalonyl-CoA/ethylmalonyl-CoA epimerase: THA_1419.
(3) (R)-Methylmalonyl-CoA <=> Succinyl-CoA (R00833, EC 5.4.99.2). Catalysed by methylmalonyl-CoA mutase, N-terminal domain: THA_155; methylmalonyl-CoA mutase, C-terminal domain: THA_1415.

[Further reactions]
Propanoyl-CoA <=> Propenoyl-CoA. Electron-transferring flavoprotein + Propanoyl-CoA <=> Reduced electron-transferring flavoprotein + Propenoyl-CoA (R04432, EC 1.3.8.1). Catalysed by butyryl-CoA dehydrogenase: THA_730.
Propanoyl-CoA => 2-Oxobutanoate. 2 Oxidized ferredoxin + 2-Oxobutanoate + CoA <=> 2 Reduced ferredoxin + Propanoyl-CoA + CO2 + 2 H+ (R01199, EC 1.2.7.1). Catalysed by pyruvate ferredoxin oxidoreductase alpha subunit: THA_519; pyruvate ferredoxin oxidoreductase beta subunit: THA_518; pyruvate ferredoxin oxidoreductase delta subunit: THA_520; pyruvate ferredoxin oxidoreductase gamma subunit: THA_521.
Propanoyl phosphate <=> Propanoyl-CoA. Propanoyl-CoA + Orthophosphate <=> Propanoyl phosphate + CoA (R00921, EC 2.3.1.8). Catalysed by putative phosphotransacetylase: THA_956.
Enzyme N6-(dihydrolipoyl)lysine => Enzyme N6-(lipoyl)lysine. Enzyme N6-(dihydrolipoyl)lysine + NAD+ <=> Enzyme N6-(lipoyl)lysine + NADH + H+ (R07618, EC 1.8.1.4). Catalysed by dihydrolipoyl dehydrogenase: lpdA (THA_55).
Propanoate <=> Propanoyl phosphate. ATP + Propanoate <=> ADP + Propanoyl phosphate (R01353, EC 2.7.2.1). Catalysed by acetate kinase: ackA (THA_1612).
2-Hydroxybutanoic acid <=> 2-Oxobutanoate. 2-Hydroxybutanoic acid + NAD+ <=> 2-Oxobutanoate + NADH + H+ (R01000, EC 1.1.1.27). Catalysed by L-lactate dehydrogenase: THA_1478.
Glycerone phosphate => Methylglyoxal. Glycerone phosphate <=> Methylglyoxal + Orthophosphate (R01016, EC 4.2.3.3). Catalysed by methylglyoxal synthase: mgsA (THA_1358).

[Compounds on the reference map, across all species]
Acetyl-CoA; Succinate; Thiamin diphosphate; Malonyl-CoA; Succinyl-CoA; beta-Alanine; Propanoyl-CoA; 2-Oxobutanoate; Glycerone phosphate; Propanoate; (S)-Lactate; 3-Oxopropanoate; (S)-Lactaldehyde; Propanal; Acrylic acid; Methylglyoxal; Propane-1,2-diol; (S)-Methylmalonyl-CoA; Propynoate; Lactoyl-CoA; Propenoyl-CoA; 3-Hydroxypropanoate; (R)-Methylmalonyl-CoA; Methylmalonate; 2-Methylcitrate; beta-Alanyl-CoA; Propanoyl phosphate; (Z)-But-2-ene-1,2,3-tricarboxylate; (2S,3R)-3-Hydroxybutane-1,2,3-tricarboxylate; Hydroxyacetone; 3-Hydroxypropionyl-CoA; Propane-1-ol; Propionyladenylate; 2-Hydroxybutanoic acid; 3-Oxopropionyl-CoA; (S)-Methylmalonate semialdehyde; Enzyme N6-(lipoyl)lysine; Enzyme N6-(dihydrolipoyl)lysine; 2-(alpha-Hydroxypropyl)thiamine diphosphate; Enzyme N6-(S-propyldihydrolipoyl)lysine; 2-Methyl-trans-aconitate

This pathway is Propanoate metabolism - Thermosipho africanus.
KEGG pathway taf00640
Class: Metabolism > Carbohydrate metabolism

[Related pathways]
Glycolysis / Gluconeogenesis; Citrate cycle (TCA cycle); Glycine, serine and threonine metabolism; Cysteine and methionine metabolism; Valine, leucine and isoleucine degradation; beta-Alanine metabolism; Pyruvate metabolism; Pantothenate and CoA biosynthesis
